Ascorbate and aldarate metabolism - Paenibacillus nuruki
KEGG pathway pnk00053
Organism: Paenibacillus nuruki (Prokaryotes > Bacteria > Bacilli > Paenibacillus)
Projected from a reference pathway through KEGG orthologs, so not all of it need apply to this organism.
Class: Metabolism > Carbohydrate metabolism

Reactions:
* UDP-glucose => UDP-glucuronate. UDP-glucose + H2O + 2 NAD+ <=> UDP-glucuronate + 2 NADH + 2 H+ (R00286, EC 1.1.1.22). Catalysed by UDPglucose 6-dehydrogenase: AASFL403_16660.
* beta-D-Glucuronoside => D-Glucuronate. H2O + beta-D-Glucuronoside <=> D-Glucuronate + Alcohol (R01478, EC 3.2.1.31). Catalysed by beta-glucuronidase: AASFL403_09075.
* Ascorbate => L-Ascorbate 6-phosphate. Protein N(pi)-phospho-L-histidine + Ascorbate <=> Protein histidine + L-Ascorbate 6-phosphate (R07671, EC 2.7.1.194). Catalysed by ascorbate PTS system EIIB component: AASFL403_19465; ascorbate PTS system EIIC component: AASFL403_19470.
* L-Xylulose 5-phosphate => L-Ribulose 5-phosphate. L-Ribulose 5-phosphate <=> L-Xylulose 5-phosphate (R03244, EC 5.1.3.22). Catalysed by L-ribulose-5-phosphate 3-epimerase: AASFL403_15225.
* L-Ribulose 5-phosphate <=> D-Xylulose 5-phosphate (R05850, EC 5.1.3.4). Catalysed by L-ribulose-5-phosphate 4-epimerase: araD (AASFL403_19190).
* D-Glucuronolactone <=> D-Glucarate. D-Glucuronolactone + NAD+ + 2 H2O <=> D-Glucarate + NADH + H+ (R02957, EC 1.2.1.3). Catalysed by aldehyde dehydrogenase (NAD+): AASFL403_07780, AASFL403_09455, AASFL403_17140.
* 2,5-Dioxopentanoate <=> 2-Oxoglutarate. 2,5-Dioxopentanoate + NADP+ + H2O <=> 2-Oxoglutarate + NADPH + H+ (R00264, EC 1.2.1.3). Catalysed by aldehyde dehydrogenase (NAD+): AASFL403_07780, AASFL403_09455, AASFL403_17140.
* D-Galacturonate => D-Galactaro-1,5-lactone. D-Galacturonate + NAD+ <=> D-Galactaro-1,5-lactone + NADH + H+ (R10841, EC 1.1.1.203). Catalysed by uronate dehydrogenase: AASFL403_17465.

Compounds on the reference map, across all species:
Pyruvate; 2-Oxoglutarate; UDP-glucose; Ascorbate; GDP-mannose; myo-Inositol; UDP-glucuronate; D-Glucuronate; D-Arabinose; D-Xylulose 5-phosphate; L-Arabinose; D-Galacturonate; 2,5-Dioxopentanoate; L-Arabinonate; D-Tagaturonate; UDP-D-galacturonate; 3-Dehydro-L-gulonate; D-Arabinono-1,4-lactone; 5-Dehydro-4-deoxy-D-glucarate; 2-Dehydro-3-deoxy-L-arabinonate; L-Gulonate; D-Glucarate; D-Arabinonate; D-Galactarate; L-Gulono-1,4-lactone; Monodehydroascorbate; L-Ribulose 5-phosphate; L-Arabinono-1,4-lactone; L-Galactono-1,4-lactone; 2-Hydroxy-3-oxopropanoate; Threonate; L-Galactose; GDP-L-galactose; D-Glucuronolactone; beta-D-Glucuronoside; 3-Dehydro-L-threonate; L-xylo-Hexulonolactone; L-Xylulose 5-phosphate; 2-Dehydro-3-deoxy-D-xylonate; 2-Dehydro-3-deoxy-D-glucarate; 1-Phospho-alpha-D-galacturonate; (4R,5S)-4,5,6-Trihydroxy-2,3-dioxohexanoate; D-Glucuronate 1-phosphate; L-Xylonate; L-Lyxonate; Dehydroascorbate; Dehydro-D-arabinono-1,4-lactone; 3-Dehydro-L-gulonate 6-phosphate; L-Gulose; L-Gulose 1-phosphate; GDP-L-gulose; beta-L-Galactose 1-phosphate; L-Galactonate; L-Ascorbate 6-phosphate; D-Galactaro-1,5-lactone; D-Galactaro-1,4-lactone; L-Galactono-1,5-lactone

Related pathways:
* Citrate cycle (TCA cycle); Pentose and glucuronate interconversions; Fructose and mannose metabolism; Amino sugar and nucleotide sugar metabolism; Glyoxylate and dicarboxylate metabolism
